Lipoprotein biosynthesis (diacylglyceryl transfer) in Conexibacter arvalis

Class: Protein modification. Proteins placed by automatic annotation (unreviewed entries).

Member: phosphatidylglycerol--prolipoprotein diacylglyceryl transferase (EC 2.5.1.145). Genes: lgt (BDZ31_002148, A0A840ICU0)
  L-cysteinyl-[prolipoprotein] + a 1,2-diacyl-sn-glycero-3-phospho-(1'-sn-glycerol) = an S-1,2-diacyl-sn-glyceryl-L-cysteinyl-[prolipoprotein] + sn-glycerol 1-phosphate + H(+) [RHEA:56712]
